L-histidine biosynthesis

Organism: Brassica rapa FPsc
Source: Brapa_fpscCyc enzyme list, placed on PMN pathways by enzyme name (computationally predicted pathway/genome database)

Identifier: HISTSYN-PWY
Pathway class: L-histidine Biosynthesis
Linked pathways: 5-amino-1-(5-phospho-D-ribosyl)imidazole-4-carboxamide -> Inosine-5'-phosphate Biosynthesis; 5-phospho-α-D-ribose 1-diphosphate -> PRPP biosynthesis
Evidence in the reference record: experimental

Summary (from the reference record of this pathway):
The pathway in plants is essentially the same as that operating in microorganisms. However, there are a few noteworthy differences between the plant enzymes and the microbial enzymes: 1) the second and third steps are catalyzed by a single bifunctional enzyme in plants. 2) the fifth step, conversion of phosphoribulosylformimino-AICAR-phosphate (BBM III) to D-erythro-1-(imidazol-4-yl)-glycerol 3-phosphate (IGP) and 5-amino-1-(5-phospho-D-ribosyl)imidazole-4-carboxamide (AICAR), requires two catalytic functions, including the transfer of an amide from L-glutamine, and a cyclization reaction. In prokaryotes, these two catalytic activities are encoded by two genes whose proteins form a complex. In yeast and plants, this conversion is catalyzed by a bifunctional enzyme. 3) like the yeast enzyme but unlike the E. coli enzyme, the plant imidazoleglycerol-phosphate dehydratase is a monofunctional enzyme lacking the histidinol phosphatase activity. In all organisms operating the pathway, the enzyme catalyzing the first step is feedback-inhibited by L-histidine. In plants, the entire pathway is located inside the chloroplast. Plant histidine biosynthesis has been recently reviewed in [PMID 16547652]. The overall level of histidine present in Arabidopsis plants seems to be controlled by the activity of the first enzyme in the pathway because overexpression of either AT1G58080 or AT1G09795 increases the total free histidine content measured in the rosette leaves of Arabidopsis plants. Meanwhile, overexpression of seven downstream genes in the pathway fails to increase the histidine levels [PMID 19486323].

Steps:
1. ATP + 5-phospho-α-D-ribose 1-diphosphate <=> 1-(5-phospho-β-D-ribosyl)-ATP + diphosphate (EC 2.4.2.17; ATPPHOSPHORIBOSYLTRANS-RXN)
   enzyme: ATP phosphoribosyltransferase, encoded by Brara.I01643, Brara.F00634, Brara.A02228
2. 1-(5-phospho-β-D-ribosyl)-ATP + H2O => 1-(5-phospho-β-D-ribosyl)-AMP + diphosphate + H+ (EC 3.6.1.31; HISTPRATPHYD-RXN)
   enzyme: phosphoribosyl-ATP pyrophosphatase, encoded by Brara.I02667, Brara.E01945
3. 1-(5-phospho-β-D-ribosyl)-AMP + H2O => 1-(5-phospho-β-D-ribosyl)-5-[(5-phosphoribosylamino)methylideneamino]imidazole-4-carboxamide (EC 3.5.4.19; HISTCYCLOHYD-RXN)
   enzyme: phosphoribosyl-AMP cyclohydrolase, encoded by Brara.I02667, Brara.E01945
4. 1-(5-phospho-β-D-ribosyl)-5-[(5-phosphoribosylamino)methylideneamino]imidazole-4-carboxamide => phosphoribulosylformimino-AICAR-phosphate (EC 5.3.1.16; PRIBFAICARPISOM-RXN)
   enzyme: 1-(5-phosphoribosyl)-5-[(5-phosphoribosylamino)methylideneamino]imidazole-4-carboxamide isomerase, encoded by Brara.E00854, Brara.C01819
5. phosphoribulosylformimino-AICAR-phosphate + L-glutamine => H+ + L-glutamate + D-erythro-1-(imidazol-4-yl)-glycerol 3-phosphate + 5-amino-1-(5-phospho-D-ribosyl)imidazole-4-carboxamide (EC 4.3.2.10; GLUTAMIDOTRANS-RXN)
   enzyme: imidazole glycerol phosphate synthase, encoded by Brara.D00955
6. D-erythro-1-(imidazol-4-yl)-glycerol 3-phosphate => 3-(imidazol-4-yl)-2-oxopropyl phosphate + H2O (EC 4.2.1.19; IMIDPHOSDEHYD-RXN)
   enzyme: imidazoleglycerol-phosphate dehydratase, encoded by Brara.E02004, Brara.A02722
7. 3-(imidazol-4-yl)-2-oxopropyl phosphate + L-glutamate <=> L-histidinol phosphate + 2-oxoglutarate (EC 2.6.1.9; HISTAMINOTRANS-RXN)
   enzyme: histidinol-phosphate aminotransferase, encoded by Brara.B01981, Brara.G03085
8. L-histidinol phosphate + H2O => histidinol + phosphate (EC 3.1.3.15; HISTIDPHOS-RXN; location: periplasm (sensu Gram-negative Bacteria), cytosol)
   enzyme: histidinol-phosphatase, encoded by Brara.H01820
9. histidinol + NAD+ <=> H+ + histidinal + NADH (EC 1.1.1.23; HISTOLDEHYD-RXN)
   enzyme: histidinol dehydrogenase, encoded by Brara.F02271, Brara.I00760
10. histidinal + NAD+ + H2O => 2 H+ + L-histidine + NADH (EC 1.1.1.23; HISTALDEHYD-RXN)
   enzyme: histidinal dehydrogenase, encoded by Brara.F02271, Brara.I00760

Genes (15): Brara.I01643, Brara.F00634, Brara.A02228, Brara.I02667, Brara.E01945, Brara.E00854, Brara.C01819, Brara.D00955, Brara.E02004, Brara.A02722, Brara.B01981, Brara.G03085, Brara.H01820, Brara.F02271, Brara.I00760
